Organism: Hordeum vulgare
Source: MapMan bin assignment (PLAZA 5.0)

Genes assigned to this bin (3):
- Horvu_MOREX_7H01G289700
- Horvu_MOREX_2H01G491400
- Horvu_MOREX_5H01G417200

MapMan bin: Cytoskeleton organisation > nuclear dynamics > nuclear movement > SUN-WIP cytoskeleton-nucleoskeleton-linker complex > outer nuclear envelope component WIP
Identifier: 20.4.2.1.2
Parent bin: Cytoskeleton organisation > nuclear dynamics > nuclear movement > SUN-WIP cytoskeleton-nucleoskeleton-linker complex
